Protein biosynthesis > translation initiation > Pre-Initiation Complex (PIC) module > eIF3 mRNA-to-PIC binding complex > component eIF3d
Vaccinium macrocarpon, MapMan bin assignment (PLAZA 5.0)

Identifier: 17.4.1.3.4
Parent bin: Protein biosynthesis > translation initiation > Pre-Initiation Complex (PIC) module > eIF3 mRNA-to-PIC binding complex

Genes assigned to this bin (2):
- vmacro03873
- vmacro03877
